S-adenosyl-L-methionine biosynthesis in Candidatus Formimonas warabiya

Class: Amino-acid biosynthesis. Proteins placed by automatic annotation (unreviewed entries).

Sub-pathway: S-adenosyl-L-methionine from L-methionine
Step 1 of 1: methionine adenosyltransferase (EC 2.5.1.6). Genes: metK (DCMF_08595, A0A3G1KQU2)
  L-methionine + ATP + H2O = S-adenosyl-L-methionine + phosphate + diphosphate [RHEA:21080]
